guanosine nucleotides degradation I

Organism: Quercus lobata
Source: ValleyoakCyc enzyme list, placed on PMN pathways by enzyme name (computationally predicted pathway/genome database)

Steps:
1. GMP + H2O => guanosine + phosphate (EC 3.1.3.5; RXN-7609)
   no enzyme is linked to this step in the database
2. H+ + H2O + guanosine => ammonium + xanthosine (EC 3.5.4.15; GUANOSINE-DEAMINASE-RXN)
   no enzyme is linked to this step in the database
3. xanthosine + H2O => D-ribofuranose + xanthine (EC 3.2.2.1; RXN0-363)
   no enzyme is linked to this step in the database
4. xanthine + NAD+ + H2O <=> urate + NADH + H+ (EC 1.17.1.4; RXN0-901)
   enzyme: xanthine:NAD+ oxidoreductase, encoded by QL01P005011

Genes (1): QL01P005011

Identifier: PWY-6607
Pathway class: Guanosine Nucleotide Degradation
Part of: superpathway of guanosine nucleotides degradation (plants)
Evidence in the reference record: computational

Summary (from the reference record of this pathway):
General Background The distinction between nucleoside degradation and salvage is not always straight forward. A general rule is that degradation pathways start with the nucleotide forms and convert them to simpler forms, eventually leading to complete mineralization, while salvage pathways start with either the nucleoside or the free base form, and convert those to the nucleotide forms. Nucleotide recycling is achieved by a combination of both types - a nucleotide is partially degraded via a degradation pathway, but the products are shuttled into a salvage pathway rather then towrds complete mineralization. About This Pathway In most plants, purine nucleotides are completely degraded to CO2 and ammonia via the ureides S-allantoin and allantoate. This degradation proceeds via the intermediates xanthine and urate. The initial step of GMP degradation in this pathway is the conversion of GMP to guanosine, which is degraded to xanthine via xanthosine. A different route from guanosine to xanthine is described in pathway guanosine nucleotides degradation II. Studies in tea leaves and cultured Catharanthus roseus cells showed that guanosine deaminase activity was much higher than that of guanine deaminase, indicating that degradation of GMP via the pathway depicted here is likely to be the major route in this plant. However, the guanosine deaminase enzymatic activity has not been reported from other sources. Regardless of the exact steps leading to its formation, xanthine is converted to urate by xanthine dehydrogenase [PMID 14726515], and the latter is converted to S-allantoin as described in urate degradation to allantoin.
